Homologous recombination - Corynebacterium imitans
KEGG pathway cii03440
Organism: Corynebacterium imitans (Prokaryotes > Bacteria > Actinomycetota > Corynebacterium)
Projected from a reference pathway through KEGG orthologs, so not all of it need apply to this organism.
Only part of this genome's gene assignments is listed here.
Class: Genetic Information Processing > Replication and repair

Genes:
CIMIT_07530: polynucleotide phosphorylase [K00962; EC 2.7.7.8]
CIMIT_11395: helicase DnaB [K02314; EC 5.6.2.3]
CIMIT_08890: DNA primase [K02316; EC 2.7.7.101]
CIMIT_05805: DNA polymerase I [K02335; EC 2.7.7.7]
CIMIT_08060: DNA polymerase III subunit alpha [K02337; EC 2.7.7.7]
CIMIT_00010: DNA polymerase III subunit beta [K02338; EC 2.7.7.7]
CIMIT_09200: hypothetical protein [K02340; EC 2.7.7.7]
CIMIT_01060: DNA polymerase III subunit delta' [K02341; EC 2.7.7.7]
CIMIT_05165: DNA polymerase III subunit epsilon [K02342; EC 2.7.7.7]
CIMIT_05330: DNA polymerase III subunit epsilon [K02342; EC 2.7.7.7]
CIMIT_08000: DNA polymerase III subunit epsilon [K02342; EC 2.7.7.7]
CIMIT_00760: DNA polymerase III subunit gamma/tau [K02343; EC 2.7.7.7]
CIMIT_07000: ATP-dependent DNA helicase RuvA [K03550]
CIMIT_06995: ATP-dependent DNA helicase RuvB [K03551; EC 5.6.2.4]
CIMIT_11400: ATP-dependent DNA helicase RecQ [K03654; EC 5.6.2.4]
CIMIT_05475: ATP-dependent DNA helicase [K03655; EC 5.6.2.4]
CIMIT_10690: transcriptional regulator [K03655; EC 5.6.2.4]
CIMIT_11995: DNA-binding protein [K03655; EC 5.6.2.4]
CIMIT_02970: ATP-dependent DNA helicase [K03657; EC 5.6.2.4]
CIMIT_03425: ATP-dependent DNA helicase PcrA [K03657; EC 5.6.2.4]
CIMIT_06755: primosome assembly protein PriA [K04066; EC 5.6.2.4]
